Organism: Arabidopsis thaliana
Source: MapMan bin assignment (MapMan store resource 532)

Component VPS22 (1):
VPS22

Component VPS25 (1):
- VPS25 (E2F/DP family winged-helix DNA-binding domain-containing protein)

Component VPS36 (1):
- AT5G04920 (EAP30/Vps36 family protein)

MapMan bin: Vesicle trafficking > endocytic trafficking > ESCRT-mediated sorting > ESCRT-II complex
Identifier: 22.3.1.2
Parent bin: Vesicle trafficking > endocytic trafficking > ESCRT-mediated sorting
Child terms with annotated genes: Vesicle trafficking > endocytic trafficking > ESCRT-mediated sorting > ESCRT-II complex > component VPS22 (1); Vesicle trafficking > endocytic trafficking > ESCRT-mediated sorting > ESCRT-II complex > component VPS25 (1); Vesicle trafficking > endocytic trafficking > ESCRT-mediated sorting > ESCRT-II complex > component VPS36 (1)
